Organism: Pardalotus punctatus. Proteins placed by automatic annotation (unreviewed entries).

Other members. Genes: Fads1_2 (PARPUN_R13581, A0A7L3IL81)

Pathway: polyunsaturated fatty acid biosynthesis (lipid metabolism) in Pardalotus punctatus.
